O-Antigen repeat unit biosynthesis - Streptomyces galilaeus
KEGG pathway sgal00542
Organism: Streptomyces galilaeus (Prokaryotes > Bacteria > Actinomycetota > Streptomyces)
The steps and any description are KEGG's general ones. This genome's genes are matched to them by orthology.
Class: Metabolism > Glycan biosynthesis and metabolism

Genes:
  CP966_19450: undecaprenyl/decaprenyl-phosphate alpha-N-acetylglucosaminyl 1-phosphate transferase [K02851; EC 2.7.8.33, 2.7.8.35]
  CP966_24885: undecaprenyl/decaprenyl-phosphate alpha-N-acetylglucosaminyl 1-phosphate transferase [K02851; EC 2.7.8.33, 2.7.8.35]
